Tetrahydrofolate interconversion in Paenibacillus borealis

Class: One-carbon metabolism. Proteins placed by automatic annotation (unreviewed entries).

Member: glycine hydroxymethyltransferase (EC 2.1.2.1). Genes: glyA (PBOR_33800, A0A089LKB5)
  (6R)-5,10-methylene-5,6,7,8-tetrahydrofolate + glycine + H2O = (6S)-5,6,7,8-tetrahydrofolate + L-serine [RHEA:15481]
Member: formate--tetrahydrofolate ligase (EC 6.3.4.3). Genes: fhs (PBOR_34040, A0A089LQA5)
  (6S)-5,6,7,8-tetrahydrofolate + formate + ATP = (6R)-10-formyltetrahydrofolate + ADP + phosphate [RHEA:20221]
Member: methylenetetrahydrofolate dehydrogenase (NADP(+)) (EC 1.5.1.5); methenyltetrahydrofolate cyclohydrolase (EC 3.5.4.9). Genes: folD (PBOR_24545, A0A089LI33)
  (6R)-5,10-methylene-5,6,7,8-tetrahydrofolate + NADP(+) = (6R)-5,10-methenyltetrahydrofolate + NADPH [RHEA:22812]
  (6R)-5,10-methenyltetrahydrofolate + H2O = (6R)-10-formyltetrahydrofolate + H(+) [RHEA:23700]
Other members. Genes: PBOR_15635 (A0A089L9N5)
